Methylglyoxal degradation in Polynucleobacter cosmopolitanus

Class: Secondary metabolite metabolism. Proteins placed by automatic annotation (unreviewed entries).

Sub-pathway: (R)-lactate from methylglyoxal
Step 1 of 2: lactoylglutathione lyase (EC 4.4.1.5). Genes: gloA (AOC33_08925, A0A229FRM8)
  (R)-S-lactoylglutathione = methylglyoxal + glutathione [RHEA:19069]
Step 2 of 2: hydroxyacylglutathione hydrolase (EC 3.1.2.6). Genes: gloB (AOC33_07285, A0A229FSX3)
  an S-(2-hydroxyacyl)glutathione + H2O = a 2-hydroxy carboxylate + glutathione + H(+) [RHEA:21864]
